Organism: Vaccinium macrocarpon
Source: MapMan bin assignment (PLAZA 5.0)

Genes assigned to this bin (1):
- vmacro20678

MapMan bin: Chromatin organisation > post-translational histone modification > histone arginine methylation > TDRD3-TOP3B methyl-arginine reader complex > reader component TDRD3
Identifier: 12.3.4.3.1
Parent bin: Chromatin organisation > post-translational histone modification > histone arginine methylation > TDRD3-TOP3B methyl-arginine reader complex
